A KEGG organism pathway
Organism: Candidatus Rhabdochlamydia porcellionis (Prokaryotes > Bacteria > Chlamydiota > Rhabdochlamydia)
The steps and any description are KEGG's general ones. This genome's genes are matched to them by orthology.
Only part of this genome's gene assignments is listed here.

## Reaction sequence 1
1) Phosphatidate => CDP-diacylglycerol. CTP + Phosphatidate <=> Diphosphate + CDP-diacylglycerol (R01799, EC 2.7.7.41). Catalysed by phosphatidate cytidylyltransferase: RHAB15C_0000148.
2) CDP-diacylglycerol => Phosphatidylserine. CDP-diacylglycerol + L-Serine <=> CMP + Phosphatidylserine (R01800, EC 2.7.8.8). Catalysed by CDP-diacylglycerol---serine O-phosphatidyltransferase: RHAB15C_0000413.
3) Phosphatidylserine => Phosphatidylethanolamine. Phosphatidylserine <=> Phosphatidylethanolamine + CO2 (R02055, EC 4.1.1.65). Catalysed by phosphatidylserine decarboxylase: RHAB15C_0001256.

## Further reactions
- sn-Glycerol 3-phosphate <=> Glycerone phosphate. sn-Glycerol 3-phosphate + NAD+ <=> Glycerone phosphate + NADH + H+ (R00842, EC 1.1.1.94). Catalysed by glycerol-3-phosphate dehydrogenase (NAD(P)+): RHAB15C_0001246.
- 1-Acyl-sn-glycerol 3-phosphate => Phosphatidate. Phosphatidate + CoA <=> 1-Acyl-sn-glycerol 3-phosphate + Acyl-CoA (R02241, EC 2.3.1.51). Catalysed by 1-acyl-sn-glycerol-3-phosphate acyltransferase: RHAB15C_0000150.
- sn-Glycerol 3-phosphate <=> Glycerone phosphate. sn-Glycerol 3-phosphate + NADP+ <=> Glycerone phosphate + NADPH + H+ (R00844, EC 1.1.1.94). Catalysed by glycerol-3-phosphate dehydrogenase (NAD(P)+): RHAB15C_0001246.
- sn-Glycerol 3-phosphate => 1-Acyl-sn-glycerol 3-phosphate. sn-Glycerol 3-phosphate + Acyl-CoA <=> 1-Acyl-sn-glycerol 3-phosphate + CoA (R00851, EC 2.3.1.15). Catalysed by glycerol-3-phosphate O-acyltransferase: RHAB15C_0001011.
- CDP-diacylglycerol => Phosphatidylglycerophosphate. CDP-diacylglycerol + sn-Glycerol 3-phosphate <=> CMP + Phosphatidylglycerophosphate (R01801, EC 2.7.8.5). Catalysed by CDP-diacylglycerol---glycerol-3-phosphate 3-phosphatidyltransferase: RHAB15C_0000115, RHAB15C_0000976.

The pathway described above: Glycerophospholipid metabolism - Candidatus Rhabdochlamydia porcellionis
KEGG pathway rpor00564
Class: Metabolism > Lipid metabolism

## Modules complete in this genome
- Phosphatidylethanolamine (PE) biosynthesis, PA => PS => PE (M00093)
